# Photosynthesis > photophosphorylation > photosystem II > assembly > regulatory protein (Psb28)

Organism: Arabidopsis thaliana
Source: MapMan bin assignment (MapMan store resource 532)

Genes assigned to this bin (1):
- PSB28 (photosystem II reaction center PSB28 protein)

Identifier: 1.1.1.3.9
Parent bin: Photosynthesis > photophosphorylation > photosystem II > assembly
